Organism: Cenchrus purpureus
Source: MapMan bin assignment (PLAZA 5.0)

Genes assigned to this bin (5):
GWHGAORA024940, GWHGAORA060377, GWHGAORA007912, GWHGAORA064892, GWHGAORA036669

MapMan bin: Phytohormone action > abscisic acid > conjugation and degradation > abscisic acid hydroxylase
Identifier: 11.1.3.2
Parent bin: Phytohormone action > abscisic acid > conjugation and degradation
